L-lysine degradation via saccharopine pathway in Salmonirosea aquatica

Class: Amino-acid degradation. Proteins placed by automatic annotation (unreviewed entries).

Sub-pathway: glutaryl-CoA from L-lysine
Step 6 of 6: dihydrolipoyllysine-residue succinyltransferase (EC 2.3.1.61). Genes: odhB (GBK04_05455, A0A7C9BAQ2)
  N(6)-[(R)-dihydrolipoyl]-L-lysyl-[protein] + succinyl-CoA = N(6)-[(R)-S(8)-succinyldihydrolipoyl]-L-lysyl-[protein] + CoA [RHEA:15213]
